Flp/Tad pili in Blastochloris viridis ATCC 19567

Genome GCF_001402875.1 (Alphaproteobacteria); 10 of 12 orthologous groups present.

- CpaA, Flp/Tad pilus assembly peptidase CpaA/TadV (COG4960): BVIR_RS13425 (WP_055038897.1, 169 aa)
- CpaB, Flp/Tad pilus assembly protein CpaB/RcpC (COG3745): BVIR_RS13430 (WP_055038117.1, 252 aa)
- CpaC, Flp/Tad pilus assembly secretin CpaC/RcpA (COG4964): BVIR_RS13435 (WP_055038118.1, 497 aa)
- CpaE, Flp/Tad pilus assembly ATPase CpaE/TadZ, contains N-terminal REC/TadZ_N domain (COG4963): BVIR_RS13445 (WP_055038120.1, 425 aa)
- CpaF, Flp/Tad pilus assembly ATPase CpaF/TadA (COG4962): BVIR_RS13450 (WP_055038121.1, 494 aa)
- Flp, Flp/Tad pilus pilin protein Flp (COG3847): BVIR_RS16515 (WP_082417144.1, 57 aa)
- TadB, Flp/Tad pilus assembly platform protein TadB (COG4965): BVIR_RS13455 (WP_055038122.1, 327 aa)
- TadC, Flp/Tad pilus assembly platform protein TadC (COG2064): BVIR_RS13460 (WP_055038123.1, 326 aa)
- TadD, Flp/Tad pilus assembly pilotin TadD, contains TPR repeats (COG5010): BVIR_RS13465 (WP_082417147.1, 291 aa)
- TadE, Flp/Tad pilus assembly protein TadE/TadG (TadG includes C-terminal von Willebrand factor A (vWFA) domain) (COG4961): BVIR_RS07085 (WP_055037063.1, 450 aa), BVIR_RS13415 (WP_055038115.1, 180 aa), BVIR_RS13420 (WP_055038116.1, 194 aa)
Not found in this genome: RcpB (COG6008), TadF (COG6007)
